MapMan bin: RNA processing > organelle machinery > RNA modification > C-to-U RNA editing > PPR-type RNA editing factor activities > RNA editing factor (POCO)
Species: Panicum hallii
Database: MapMan bin assignment (PLAZA 5.0)
Identifier: 16.11.3.3.4.20
Parent bin: RNA processing > organelle machinery > RNA modification > C-to-U RNA editing > PPR-type RNA editing factor activities

Genes assigned to this bin (2):
- Pahal.2G091200
- Pahal.5G408700
